# RNA processing > messenger ribonucleoparticle (mRNP) export > TREX/THO mRNP trafficking complex > helicase (UAP56)

Organism: Triticum dicoccoides
Source: MapMan bin assignment (PLAZA 5.0)

Genes assigned to this bin (4):
LOC119295350, TRIDC3AG029270, TRIDC3BG032590, LOC119349866

Identifier: 16.10.1.3
Parent bin: RNA processing > messenger ribonucleoparticle (mRNP) export > TREX/THO mRNP trafficking complex
